Organism: Arabidopsis thaliana
Source: MapMan bin assignment (Mercator4 X4, Ensembl Plants 39)

Subgroup 1 (7):
ELC, AT2G36680, ELC-Like, VPS28-2, VPS37-1, VPS28-1, AT4G34660

Subgroup 2 (3):
AT5G04920 VPS22 VPS25

Subgroup 3 (11):
AT4G24370, SNF7.1, SNF7.2, VPS2.1, VPS2.2, VPS20.1, VPS20.2, VPS24.2, VPS46.2, VPS60.1, VPS60.2

VPS4-VTA1 (1):
EXT-like

MapMan bin: Vesicle trafficking > endomembrane trafficking > ESCRT (Endosomal Sorting Complex Required for Transport) complexes
Identifier: 22.6.4
Parent bin: Vesicle trafficking > endomembrane trafficking
Child terms with annotated genes: Vesicle trafficking > endomembrane trafficking > ESCRT (Endosomal Sorting Complex Required for Transport) complexes > ESCRT-I complex (7); Vesicle trafficking > endomembrane trafficking > ESCRT (Endosomal Sorting Complex Required for Transport) complexes > ESCRT-II complex (3); Vesicle trafficking > endomembrane trafficking > ESCRT (Endosomal Sorting Complex Required for Transport) complexes > ESCRT-III complex (11); Vesicle trafficking > endomembrane trafficking > ESCRT (Endosomal Sorting Complex Required for Transport) complexes > VPS4-VTA1 ESCRT-disassembly complex (1)
